One subsystem of EMBL GEMs Streptomyces vietnamensis GIM4 0001, a genome-scale metabolic model of Streptomyces vietnamensis GIM4 0001: 123 reactions and 130 genes.
The model file names no subsystems; reactions are grouped by the subsystem or pathway that their identifiers have in BiGG, VMH, KEGG or MetaCyc, so a group may be only a fragment of its pathway.

reaction | equation | compartment | EC | gene rule | PMID
5'-deoxyadenosine nuclosidase | 5'-Deoxyadenosine + H2O => 5'-deoxyribose + Adenine | cytosol | - | WP_041133161.1 | -
4-amino-4-deoxychorismate synthase | Chorismate + L-Glutamine => 4-amino-4-deoxychorismate + L-Glutamate | cytosol | 2.6.1.85 | WP_041128291.1 and WP_041130137.1 | -
4-aminobenzoate synthase | 4-amino-4-deoxychorismate => 4-Aminobenzoate + H+ + Pyruvate | cytosol | 4.1.3.38 | WP_041128248.1 | -
Dihydropteroate synthase | 4-Aminobenzoate + 6-hydroxymethyl-dihydropterin pyrophosphate => Dihydropteroate + Diphosphate | cytosol | 2.5.1.15 | WP_041129849.1 or WP_041131092.1 | -
Dihydrofolate synthase | ATP + Dihydropteroate + L-Glutamate => ADP + 7,8-Dihydrofolate + H+ + Phosphate | cytosol | 6.3.2.17 | WP_041129229.1 | -
Dihydrofolate reductase | 7,8-Dihydrofolate + H+ + Nicotinamide adenine dinucleotide phosphate - reduced <=> Nicotinamide adenine dinucleotide phosphate + 5,6,7,8-Tetrahydrofolate | cytosol | 1.5.1.3 | WP_041127760.1 or WP_041133428.1 | -
1-deoxy-D-xylulose 5-phosphate synthase | Glyceraldehyde 3-phosphate + H+ + Pyruvate => CO2 + 1-deoxy-D-xylulose 5-phosphate | cytosol | 2.2.1.7 | WP_041131764.1 | -
1-deoxy-D-xylulose reductoisomerase | 1-deoxy-D-xylulose 5-phosphate + H+ + Nicotinamide adenine dinucleotide phosphate - reduced => 2-C-methyl-D-erythritol 4-phosphate + Nicotinamide adenine dinucleotide phosphate | cytosol | 1.1.1.267 | WP_041131511.1 | -
2-C-methyl-D-erythritol 4-phosphate cytidylyltransferase | 2-C-methyl-D-erythritol 4-phosphate + CTP + H+ => 4-(cytidine 5'-diphospho)-2-C-methyl-D-erythritol + Diphosphate | cytosol | 2.7.7.60 | WP_041130443.1 | -
4-(cytidine 5'-diphospho)-2-C-methyl-D-erythritol kinase | 4-(cytidine 5'-diphospho)-2-C-methyl-D-erythritol + ATP => 2-phospho-4-(cytidine 5'-diphospho)-2-C-methyl-D-erythritol + ADP + H+ | cytosol | 2.7.1.148 | WP_052499132.1 | -
2-C-methyl-D-erythritol 2,4-cyclodiphosphate synthase | 2-phospho-4-(cytidine 5'-diphospho)-2-C-methyl-D-erythritol => 2-C-methyl-D-erythritol 2,4-cyclodiphosphate + CMP | cytosol | 4.6.1.12 | WP_041130444.1 | -
2C-methyl-D-erythritol 2,4 cyclodiphosphate dehydratase | 2-C-methyl-D-erythritol 2,4-cyclodiphosphate + Nicotinamide adenine dinucleotide - reduced => 1-hydroxy-2-methyl-2-(E)-butenyl 4-diphosphate + H2O + Nicotinamide adenine dinucleotide | cytosol | - | WP_041131513.1 | -
1-hydroxy-2-methyl-2-(E)-butenyl 4-diphosphate reductase (dmpp) | H+ + 1-hydroxy-2-methyl-2-(E)-butenyl 4-diphosphate + Nicotinamide adenine dinucleotide - reduced => Dimethylallyl diphosphate + H2O + Nicotinamide adenine dinucleotide | cytosol | 1.17.1.2 | WP_030692649.1 or WP_078908477.1 | -
Dimethylallyltranstransferase | Dimethylallyl diphosphate + Isopentenyl diphosphate => Geranyl diphosphate + Diphosphate | cytosol | 2.5.1.1 | WP_041132165.1 | -
Geranyltranstransferase | Geranyl diphosphate + Isopentenyl diphosphate => Farnesyl diphosphate + Diphosphate | cytosol | 2.5.1.10 | WP_041131022.1 or WP_041132164.1 | -
Octaprenyl pyrophosphate synthase | Farnesyl diphosphate + 5 Isopentenyl diphosphate => All-trans-Octaprenyl diphosphate + 5 Diphosphate | cytosol | 2.5.1.90 | WP_041130702.1 | -
1,4-dihydroxy-2-naphthoate octaprenyltransferase | 1,4-Dihydroxy-2-naphthoate + H+ + All-trans-Octaprenyl diphosphate => 2-Demethylmenaquinol 8 + CO2 + Diphosphate | cytosol | 2.5.1.74 | WP_041129749.1 and WP_041129750.1 | -
S-adenosylmethione:2-demthylmenaquinole methyltransferase (menaquinone 8) | 2-Demethylmenaquinol 8 + S-Adenosyl-L-methionine => S-Adenosyl-L-homocysteine + H+ + Menaquinol 8 | cytosol | 2.1.1.163 | WP_041127747.1 or WP_041130008.1 or WP_041132237.1 | -
Isopentenyl-diphosphate D-isomerase | Isopentenyl diphosphate <=> Dimethylallyl diphosphate | cytosol | 5.3.3.2 | WP_041128420.1 or WP_041132152.1 | -
1-hydroxy-2-methyl-2-(E)-butenyl 4-diphosphate reductase (ipdp) | H+ + 1-hydroxy-2-methyl-2-(E)-butenyl 4-diphosphate + Nicotinamide adenine dinucleotide - reduced => H2O + Isopentenyl diphosphate + Nicotinamide adenine dinucleotide | cytosol | 1.17.1.2 | WP_030692649.1 or WP_078908477.1 | -
Pyridoxine 5'-phosphate synthase | 1-deoxy-D-xylulose 5-phosphate + Nicotinamide adenine dinucleotide + O-Phospho-4-hydroxy-L-threonine => CO2 + H+ + 2 H2O + Nicotinamide adenine dinucleotide - reduced + Pyridoxine 5'-phosphate + Phosphate | cytosol | - | - | -
Pyridoxine 5'-phosphate oxidase | O2 + Pyridoxine 5'-phosphate => Hydrogen peroxide + Pyridoxal 5'-phosphate | cytosol | 1.4.3.5 | WP_041130615.1 | -
D-alanine transaminase | D-Alanine + Pyridoxal 5'-phosphate => Pyridoxamine 5'-phosphate + Pyruvate | cytosol | - | WP_052499162.1 | -
Hypothetical enyme | H2O + Pyridoxamine 5'-phosphate => Phosphate + Pyridoxamine | cytosol | 3.1.3.74 | WP_030691536.1 | -
Pyridoxamine 5'-phosphate oxidase | H2O + O2 + Pyridoxamine 5'-phosphate => Hydrogen peroxide + Ammonium + Pyridoxal 5'-phosphate | cytosol | 1.4.3.5 | WP_041130615.1 | -
Alanine transaminase | L-Alanine + Pyridoxal 5'-phosphate => Pyridoxamine 5'-phosphate + Pyruvate | cytosol | - | WP_052499162.1 | -
Pyridoxal 5-phosphate phosphatase | H2O + Pyridoxal 5'-phosphate => Phosphate + Pyridoxal | cytosol | 3.1.3.74 | WP_030691536.1 or WP_041130223.1 or WP_041130242.1 | -
Pyridoxal kinase | ATP + Pyridoxal => ADP + H+ + Pyridoxal 5'-phosphate | cytosol | 2.7.1.35 | - | -
Pyridoxine 5-phosphate phosphatase | H2O + Pyridoxine 5'-phosphate => Phosphate + Pyridoxine | cytosol | 3.1.3.74 | WP_030691536.1 or WP_041130223.1 | -
Thiazole phosphate synthesis | ATP + L-Cysteine + 1-deoxy-D-xylulose 5-phosphate + L-Tyrosine => 4-Methyl-5-(2-phosphoethyl)-thiazole + L-Alanine + AMP + CO2 + H+ + H2O + Diphosphate + 4-Hydroxy-benzyl alcohol | cytosol | - | WP_041128804.1 or WP_041128806.1 | -
Thiamine-phosphate diphosphorylase | 2-Methyl-4-amino-5-hydroxymethylpyrimidine diphosphate + 4-Methyl-5-(2-phosphoethyl)-thiazole + H+ => Diphosphate + Thiamin monophosphate | cytosol | 2.5.1.3 | WP_041128801.1 or WP_041131433.1 | -
Thiamine-phosphate kinase | ATP + Thiamin monophosphate => ADP + Thiamine diphosphate | cytosol | 2.7.4.16 | WP_041131432.1 | -
Acidphosphatase | 2 H2O + Thiamine diphosphate => H+ + 2 Phosphate + Thiamin | cytosol | 3.1.3.2 | WP_041129492.1 | -
Thiamine kinase | ATP + Thiamin => ADP + H+ + Thiamin monophosphate | cytosol | 2.7.1.89 | - | -
Gamma-glutamylcysteine synthetase | ATP + L-Cysteine + L-Glutamate => ADP + Gamma-L-Glutamyl-L-cysteine + H+ + Phosphate | cytosol | 6.3.2.2 | WP_041132540.1 | -
Glutathione synthetase | ATP + Gamma-L-Glutamyl-L-cysteine + Glycine => ADP + Reduced glutathione + H+ + Phosphate | cytosol | 6.3.2.3 | - | -
Glutathione oxidoreductase | Oxidized glutathione + H+ + Nicotinamide adenine dinucleotide phosphate - reduced <=> 2 Reduced glutathione + Nicotinamide adenine dinucleotide phosphate | cytosol | 1.8.1.7 | - | -
Glutamyl-tRNA synthetase | ATP + L-Glutamate + TRNA (Glu) => AMP + L-Glutamyl-tRNA(Glu) + Diphosphate | cytosol | 6.1.1.24 | WP_041131575.1 or WP_078908830.1 | -
Glutamyl-tRNA reductase | L-Glutamyl-tRNA(Glu) + H+ + Nicotinamide adenine dinucleotide phosphate - reduced => L-Glutamate 1-semialdehyde + Nicotinamide adenine dinucleotide phosphate + TRNA (Glu) | cytosol | 1.2.1.70 | WP_041129793.1 | -
Glutamate-1-semialdehyde aminotransferase | L-Glutamate 1-semialdehyde <=> 5-Amino-4-oxopentanoate | cytosol | 5.4.3.8 | WP_041131586.1 or WP_041132842.1 | -
Porphobilinogen synthase | 2 5-Amino-4-oxopentanoate => H+ + 2 H2O + Porphobilinogen | cytosol | 4.2.1.24 | WP_041129790.1 | -
Hydroxymethylbilane synthase | H2O + 4 Porphobilinogen => Hydroxymethylbilane + 4 Ammonium | cytosol | 4.3.1.8 | WP_041129792.1 | -
Uroporphyrinogen-III synthase | Hydroxymethylbilane => H2O + Uroporphyrinogen III | cytosol | 4.2.1.75 | WP_041129791.1 | -
Uroporphyrinogen methyltransferase | 2 S-Adenosyl-L-methionine + Uroporphyrinogen III => 2 S-Adenosyl-L-homocysteine + Dihydrosirohydrochlorin + H+ | cytosol | 2.1.1.107 | WP_041128296.1 | -
Sirohydrochlorin dehydrogenase (NAD) | Dihydrosirohydrochlorin + Nicotinamide adenine dinucleotide => H+ + Nicotinamide adenine dinucleotide - reduced + Sirohydrochlorin | cytosol | 1.3.1.76 | WP_041128296.1 | -
Sirohydrochlorin ferrochelatase | Fe2+ + Sirohydrochlorin => 3 H+ + Siroheme | cytosol | 4.99.1.4 | WP_041128296.1 | -
SHCHD3 | Dihydrosirohydrochlorin + Nicotinamide adenine dinucleotide => H+ + Nicotinamide adenine dinucleotide - reduced + Sirohydrochlorin 2 | cytosol | - | WP_041128296.1 | -
Uroporphyrinogen decarboxylase (uroporphyrinogen III) | 4 H+ + Uroporphyrinogen III => 4 CO2 + Coproporphyrinogen III | cytosol | 4.1.1.37 | WP_041131771.1 | -
Coproporphyrinogen oxidase (O2 required) | Coproporphyrinogen III + 2 H+ + O2 => 2 CO2 + 2 H2O + Protoporphyrinogen IX | cytosol | 1.3.3.3 | WP_041129187.1 | -
Protoporphyrinogen oxidase (aerobic) | 1.5 O2 + Protoporphyrinogen IX => 3 H2O + Protoporphyrin | cytosol | 1.3.3.4 | WP_041131775.1 | -
Ferrochelatase | Fe2+ + Protoporphyrin => 2 H+ + Protoheme | cytosol | 4.99.1.1 | WP_041131647.1 | -
O-Phospho-4-hydroxy-L-threonine:2-oxoglutarate aminotransferase | L-Glutamate + 2-Oxo-3-hydroxy-4-phosphobutanoate <=> 2-Oxoglutarate + O-Phospho-4-hydroxy-L-threonine | cytosol | 2.6.1.52 | WP_041130589.1 | -
4-Hydroxy-L-threonine synthase | H2O + O-Phospho-4-hydroxy-L-threonine => 4-Hydroxy-L-threonine + Phosphate | cytosol | 4.2.3.1 | WP_041131242.1 or WP_052498899.1 | -
4-Hydroxy-L-threonine kinase | 4-Hydroxy-L-threonine + ATP => ADP + H+ + O-Phospho-4-hydroxy-L-threonine | cytosol | 2.7.1 | - | -
S-adenosylmethione:2-demethylmenaquinone methyltransferase | 2-Demethylmenaquinone 8 + S-Adenosyl-L-methionine => S-Adenosyl-L-homocysteine + H+ + Menaquinone 8 | cytosol | - | WP_041130008.1 or WP_041132237.1 | -
4-amino-2-methyl-5-phosphomethylpyrimidine synthetase | 5-amino-1-(5-phospho-D-ribosyl)imidazole + H2O => 4-Amino-2-methyl-5-phosphomethylpyrimidine + 2 Formate + 4 H+ | cytosol | - | WP_041130214.1 | -
Phosphomethylpyrimidine kinase | 4-Amino-2-methyl-5-phosphomethylpyrimidine + ATP => 2-Methyl-4-amino-5-hydroxymethylpyrimidine diphosphate + ADP | cytosol | 2.7.4.7 | WP_041131433.1 | -
2-Methyl-4-amino-5-hydroxymethylpyrimidine diphosphatase | 2-Methyl-4-amino-5-hydroxymethylpyrimidine diphosphate + H2O => 4-Amino-2-methyl-5-phosphomethylpyrimidine + H+ + Phosphate | cytosol | - | WP_041130242.1 | -
4-amino-2-methyl-5-phosphomethylpyrimidine synthetase | 5-amino-1-(5-phospho-D-ribosyl)imidazole + H2O + Nicotinamide adenine dinucleotide => 4-Amino-2-methyl-5-phosphomethylpyrimidine + 2 Formate + 3 H+ + Nicotinamide adenine dinucleotide - reduced | cytosol | - | WP_041130214.1 | -
Aspartate 1-decarboxylase | L-Aspartate + H+ => Beta-Alanine + CO2 | cytosol | 4.1.1.15 | WP_041129356.1 or WP_041132399.1 | -
Pantothenate synthase | Beta-Alanine + ATP + (R)-Pantoate => AMP + H+ + (R)-Pantothenate + Diphosphate | cytosol | 6.3.2.1 | WP_041133973.1 or WP_078908253.1 | -
Pantothenate kinase | ATP + (R)-Pantothenate => D-4'-Phosphopantothenate + ADP + H+ | cytosol | 2.7.1.33 | WP_041129832.1 | -
Phosphopantothenate-cysteine ligase | D-4'-Phosphopantothenate + CTP + L-Cysteine => N-((R)-4-Phosphopantothenoyl)-L-cysteine + CMP + H+ + Diphosphate | cytosol | 6.3.2.5 | WP_041128229.1 or WP_041133804.1 | -
Phosphopantothenoylcysteine decarboxylase | N-((R)-4-Phosphopantothenoyl)-L-cysteine + H+ => CO2 + Pantetheine 4'-phosphate | cytosol | 4.1.1.36 | WP_041128229.1 or WP_041133804.1 | -
Pantetheine-phosphate adenylyltransferase | ATP + H+ + Pantetheine 4'-phosphate => Dephospho-CoA + Diphosphate | cytosol | 2.7.7.3 | WP_041131437.1 | -
Dephospho-CoA kinase | ATP + Dephospho-CoA => ADP + Coenzyme A + H+ | cytosol | 2.7.1.24 | WP_041128692.1 | -
L-aspartate oxidase | L-Aspartate + Fumarate => H+ + Iminoaspartate + Succinate | cytosol | 1.5.99 | WP_041129834.1 | -
Quinolinate synthase | Dihydroxyacetone phosphate + Iminoaspartate => 2 H2O + Phosphate + Quinolinate | cytosol | 2.5.1.72 | WP_041128847.1 | -
Nicotinate-nucleotide diphosphorylase (carboxylating) | 2 H+ + 5-Phospho-alpha-D-ribose 1-diphosphate + Quinolinate => CO2 + Nicotinate D-ribonucleotide + Diphosphate | cytosol | 2.4.2.19 | WP_041129833.1 | -
Biotin synthase | Dethiobiotin + 2 Sulfur <=> Biotin + Hydrogen sulfide | cytosol | 2.8.1.6 | WP_041128057.1 | -
Cobinamide adenyltransferase | ATP + Cobinamide + H+ <=> Adenosyl cobinamide + Inorganic triphosphate | cytosol | 2.5.1.17 | WP_041128596.1 | -
Cob(I)alamin adenosyltransferase | ATP + Cob(I)alamin + H+ <=> Adenosylcobalamin + Inorganic triphosphate | cytosol | 2.5.1.17 | WP_041128596.1 | -
Cobinamide adenyltransferase | ATP + Cobinamide + H2O => Adenosyl cobinamide + Phosphate + Diphosphate | cytosol | - | - | -
Cob(I)alamin adenosyltransferase | ATP + Cob(I)alamin + H2O => Adenosylcobalamin + Phosphate + Diphosphate | cytosol | 2.5.1.17 | - | -
Cyclic pyranopterin monophosphate synthase | GTP + H2O => Cyclic pyranopterin monophosphate + Diphosphate | cytosol | 4.1.99.18 | (WP_030690225.1 and WP_041128561.1) or (WP_030690225.1 and WP_041132203.1) or (WP_030690225.1 and WP_041132652.1) | -
Molybdopterin synthase | Cyclic pyranopterin monophosphate + Cu2+ + 2 MoaD Protein with thiocarboxylate => 5 H+ + 2 MoaD Protein with carboxylate + Molybdopterin | cytosol | - | - | -
Molybdopterin synthase sulfurylase | ATP + H+ + MoaD Protein with carboxylate => MoaD Protein with bound AMP + Diphosphate | cytosol | - | - | -
MoaD sulfuration (nadh, assumed) | IscS with bound sulfur + MoaD Protein with bound AMP + Nicotinamide adenine dinucleotide - reduced => AMP + IscS sulfur acceptor protein + MoaD Protein with thiocarboxylate + Nicotinamide adenine dinucleotide | cytosol | - | - | -
ISC Cysteine desulfuration | L-Cysteine + IscS sulfur acceptor protein => L-Alanine + IscS with bound sulfur | cytosol | - | WP_041131265.1 or WP_041131362.1 | -
Molybdopterin adenylyltransferase | ATP + H+ + Molybdopterin => Adenylated molybdopterin + Diphosphate | cytosol | 2.7.7.75 | WP_041133942.1 | -
Bis-molybdenum cofactor synthase | Molybdenum cofactor + Adenylated molybdopterin => AMP + Bis-molybdenum cofactor + Cu2+ | cytosol | - | WP_041130108.1 or WP_041134445.1 or WP_078908374.1 | -
Bis-molybdopterin guanine dinucleotide synthase (single GDP) | Bis-molybdenum cofactor + GTP + H+ => Bis-molybdopterin mono-guanine dinucleotide + Diphosphate | cytosol | - | WP_041130109.1 | -
Bis-molybdopterin guanine dinucleotide synthase | Bis-molybdopterin mono-guanine dinucleotide + GTP + H+ => Bis-molybdopterin guanine dinucleotide + Diphosphate | cytosol | - | WP_041130109.1 | -
Molybdenum cofactor synthase | 2 H+ + Molybdate + Adenylated molybdopterin => AMP + Cu2+ + H2O + Molybdenum cofactor | cytosol | - | WP_041130108.1 or WP_041134445.1 or WP_078908374.1 | -
3,4-Dihydroxy-2-butanone-4-phosphate synthase | D-Ribulose 5-phosphate => 3,4-dihydroxy-2-butanone 4-phosphate + Formate + H+ | cytosol | 4.1.99.12 | WP_041128204.1 | -
Riboflavin synthase | 4-(1-D-Ribitylamino)-5-aminouracil + 3,4-dihydroxy-2-butanone 4-phosphate => 6,7-Dimethyl-8-(1-D-ribityl)lumazine + 2 H2O + Phosphate | cytosol | 2.5.1.78 | WP_024760819.1 and WP_041128206.1 | -
Riboflavin synthase | 2 6,7-Dimethyl-8-(1-D-ribityl)lumazine => 4-(1-D-Ribitylamino)-5-aminouracil + Riboflavin | cytosol | 2.5.1.9 | WP_024760819.1 and WP_041128206.1 | -
Riboflavin kinase | ATP + Riboflavin => ADP + FMN + H+ | cytosol | 2.7.1.26 | WP_052499596.1 or WP_078908520.1 | -
FMN adenylyltransferase | ATP + FMN + H+ => Flavin adenine dinucleotide oxidized + Diphosphate | cytosol | 2.7.7.2 | WP_078908520.1 | -
FMN reductase | FMN + H+ + Nicotinamide adenine dinucleotide - reduced => Reduced FMN + Nicotinamide adenine dinucleotide | cytosol | 1.5.1.42 | WP_041127358.1 or WP_041128606.1 or WP_041130042.1 | -
FMN reductase | FMN + H+ + Nicotinamide adenine dinucleotide phosphate - reduced => Reduced FMN + Nicotinamide adenine dinucleotide phosphate | cytosol | 1.5.1.39 | WP_041127358.1 or WP_041130042.1 | -
Erythrose 4-phosphate dehydrogenase | D-Erythrose 4-phosphate + H2O + Nicotinamide adenine dinucleotide <=> 4-Phospho-D-erythronate + 2 H+ + Nicotinamide adenine dinucleotide - reduced | cytosol | 1.2.1.72 | - | -
Erythronate 4-phosphate (4per) dehydrogenase | 4-Phospho-D-erythronate + Nicotinamide adenine dinucleotide <=> H+ + Nicotinamide adenine dinucleotide - reduced + 2-Oxo-3-hydroxy-4-phosphobutanoate | cytosol | 1.1.1.290 | WP_041131378.1 | -
GDP diphosphokinase | ATP + GDP => AMP + H+ + Guanosine 3',5'-bis(diphosphate) | cytosol | 2.7.6.5 | WP_041132453.1 | -
Guanosine-3',5'-bis(diphosphate) 3'-diphosphatase | H2O + Guanosine 3',5'-bis(diphosphate) => GDP + Diphosphate | cytosol | 3.1.7.2 | WP_041129578.1 or WP_041132453.1 | -
Glutathione hydralase (periplasmic) | Reduced glutathione + H2O => Cys-Gly + L-Glutamate | periplasm | 3.4.19, 3.4.19.13 | WP_041131991.1 | -
GTP cyclohydrolase I | GTP + H2O => 2-Amino-4-hydroxy-6-(erythro-1,2,3-trihydroxypropyl)dihydropteridine triphosphate + Formate + H+ | cytosol | 3.5.4.16 | WP_041129853.1 | -
Dihydroneopterin triphosphate pyrophosphatase | 2-Amino-4-hydroxy-6-(erythro-1,2,3-trihydroxypropyl)dihydropteridine triphosphate + H2O => Dihydroneopterin monophosphate + H+ + Diphosphate | cytosol | 3.6.1.67 | WP_041127910.1 or WP_041128519.1 or WP_041134220.1 or WP_052499403.1 or WP_078908132.1 | -
Dihydroneopterin monophosphate dephosphorylase | Dihydroneopterin monophosphate + H2O => Dihydroneopterin + Phosphate | cytosol | 3.6.1.- | WP_041132686.1 or WP_052499403.1 or WP_078908390.1 or WP_078908771.1 | -
Dihydroneopterin aldolase reversible | Dihydroneopterin <=> 6-hydroxymethyl dihydropterin + Glycolaldehyde | cytosol | 4.1.2.25 | WP_017240053.1 | -
6-hydroxymethyl-dihydropterin pyrophosphokinase | 6-hydroxymethyl dihydropterin + ATP => 6-hydroxymethyl-dihydropterin pyrophosphate + AMP + H+ | cytosol | 2.7.6.3 | WP_041129851.1 | -
GTP cyclohydrolase II (25drapp) | GTP + 3 H2O => 2,5-Diamino-6-(ribosylamino)-4-(3H)-pyrimidinone 5'-phosphate + Formate + 2 H+ + Diphosphate | cytosol | 3.5.4.25 | WP_041128204.1 | -
Diaminohydroxyphosphoribosylaminopryrimidine deaminase (25drapp) | 2,5-Diamino-6-(ribosylamino)-4-(3H)-pyrimidinone 5'-phosphate + H+ + H2O => 5-Amino-6-(5'-phosphoribosylamino)uracil + Ammonium | cytosol | 3.5.4.26 | WP_041128207.1 | -
5-amino-6-(5-phosphoribosylamino)uracil reductase | 5-Amino-6-(5'-phosphoribosylamino)uracil + H+ + Nicotinamide adenine dinucleotide phosphate - reduced => 5-Amino-6-(5'-phosphoribitylamino)uracil + Nicotinamide adenine dinucleotide phosphate | cytosol | 1.1.1.193 | WP_041128207.1 or WP_041131790.1 | -
Pyrimidine phosphatase | 5-Amino-6-(5'-phosphoribitylamino)uracil + H2O => 4-(1-D-Ribitylamino)-5-aminouracil + Phosphate | cytosol | 3.1.3.- | - | -
GTP diphosphokinase | ATP + GTP => AMP + Guanosine 3'-diphosphate 5'-triphosphate + H+ | cytosol | 2.7.6.5 | WP_041128261.1 or WP_041132338.1 | -
Guanosine 3'-diphosphate 5'-triphosphate 3'-diphosphatase | Guanosine 3'-diphosphate 5'-triphosphate + H2O => GTP + Diphosphate | cytosol | 3.1.7.2 | WP_041129578.1 or WP_041132453.1 | -
Hydroxymethylpyrimidine kinase (ATP) | 4-Amino-5-hydroxymethyl-2-methylpyrimidine + ATP => 4-Amino-2-methyl-5-phosphomethylpyrimidine + ADP + H+ | cytosol | 2.7.1.49 | WP_041131433.1 | -
Isochorismate synthase | Chorismate <=> Isochorismate | cytosol | 5.4.4.2 | - | -
Isochorismatase | H2O + Isochorismate => 2,3-Dihydro-2,3-dihydroxybenzoate + Pyruvate | cytosol | 3.3.2.1 | WP_041127321.1 or WP_041131641.1 | -
2,3-dihydro-2,3-dihydroxybenzoate dehydrogenase | 2,3-Dihydro-2,3-dihydroxybenzoate + Nicotinamide adenine dinucleotide <=> 2,3-Dihydroxybenzoate + H+ + Nicotinamide adenine dinucleotide - reduced | cytosol | 1.3.1.28 | WP_041130232.1 or WP_041131366.1 | -
2,3-dihydroxybenzoate adenylate synthase | 2,3-Dihydroxybenzoate + ATP + H+ => (2,3-Dihydroxybenzoyl)adenylate + Diphosphate | cytosol | 2.7.7.58 | WP_041130636.1 | -
Enterochelin synthase | 3 (2,3-Dihydroxybenzoyl)adenylate + 3 L-seryl-AMP => 6 AMP + Enterochelin + 9 H+ | cytosol | - | WP_041129375.1 | -
3-methyl-2-oxobutanoate hydroxymethyltransferase | 3-Methyl-2-oxobutanoate + H2O + 5,10-Methylenetetrahydrofolate => 2-Dehydropantoate + 5,6,7,8-Tetrahydrofolate | cytosol | 2.1.2.11 | WP_041128929.1 | -
2-dehydropantoate 2-reductase | 2-Dehydropantoate + H+ + Nicotinamide adenine dinucleotide phosphate - reduced => Nicotinamide adenine dinucleotide phosphate + (R)-Pantoate | cytosol | 1.1.1.169 | WP_041131381.1 or WP_041132360.1 | -
NAD diphosphatase | H2O + Nicotinamide adenine dinucleotide => AMP + 2 H+ + NMN | cytosol | 3.6.1.9 | WP_041131367.1 or WP_099055321.1 | -
Nicotinamide-nucleotide adenylyltransferase | ATP + H+ + NMN => Nicotinamide adenine dinucleotide + Diphosphate | cytosol | 2.7.7.18 | - | -
NMN nucleosidase | H2O + NMN => H+ + Nicotinamide + Alpha-D-Ribose 5-phosphate | cytosol | 3.2.2.14 | - | -
Nicotinamidase | H2O + Nicotinamide => Nicotinate + Ammonium | cytosol | 3.5.1.19 | WP_041127999.1 or WP_041129440.1 | -
NAD kinase | ATP + Nicotinamide adenine dinucleotide => ADP + H+ + Nicotinamide adenine dinucleotide phosphate | cytosol | 2.7.1.23 | WP_052499026.1 | -
NAD synthase (nh3) | ATP + Deamino-NAD+ + Ammonium => AMP + H+ + Nicotinamide adenine dinucleotide + Diphosphate | cytosol | 6.3.1.5 | WP_041128925.1 or WP_041132661.1 | -
Ribosylnicotinamide kinase | ATP + N Ribosylnicotinamide C11H15N2O5 => ADP + H+ + NMN | cytosol | 2.7.1.22 | WP_041133058.1 | -
(L-seryl)adenylate synthase | ATP + H+ + L-Serine <=> Diphosphate + L-seryl-AMP | cytosol | - | WP_041127519.1 or WP_041130511.1 or WP_041131705.1 or WP_041131710.1 | -

Subsystem: Cofactor and Prosthetic Group Biosynthesis